Photosystem I in Thiosulfatimonas sediminis aks77

Genome GCF_011398355.1 (Gammaproteobacteria); 1 of 17 orthologous groups present.

- Ycf3, Photosystem I assembly protein Ycf3, contains TPR repeats (COG5713): HRR27_RS00475 (WP_173269250.1, 697 aa), HRR27_RS00555 (WP_173269282.1, 651 aa)
Not found in this genome: PsaA (COG5701), PsaB (COG5702), PsaC (COG5703), PsaD (COG5704), PsaE (COG5705), PsaF (COG5706), PsaI (COG5707), PsaJ (COG5708), PsaK (COG5709), PsaL (COG5710), PsaM (COG5711), Ycf4 (COG5712), Ycf37 (COG5714), Ycf33 (COG5715), LHCA5 (COG5743), PsaX (COG5745)
